Thymidylate biosynthesis in Chitinophaga agri H33E-04

Genome GCF_010093065.1 (Bacteroidota); 4 of 7 orthologous groups present.

- Dcd, dCTP deaminase (COG0717; EC 3.5.4.13): GWR21_RS11110 (WP_162331816.1, 178 aa)
- Dut, dUTP pyrophosphatase (dUTPase) (COG0756; EC 3.6.1.23): GWR21_RS21505 (WP_162333738.1, 147 aa)
- ThyA, Thymidylate synthase (COG0207; EC 2.1.1.45): GWR21_RS11770 (WP_162331941.1, 264 aa)
- Tmk, Thymidylate kinase (COG0125; EC 2.7.4.9): GWR21_RS18825 (WP_162333240.1, 228 aa)
Not found in this genome: NrdD (COG1328), Dut2 (COG4508), ThyX (COG1351)
